# Trav6-6
Organism: Mus musculus (translated from human by orthology)
Identifier: A0A075B603

Regulation collected from pathway and interaction resources:
Foxp3 (Forkhead box protein P3) regulates transcription of Trav6-6 [HTRIdb; PMID 20554955]